Organism: Zea mays
Source: MapMan bin assignment (MapMan store resource 537)

Peptide chain release factor (2):
LOC100274396, LOC100279745

Peptide chain release factor (13):
LOC103646115 LOC103654164 LOC100286295 Zm00001d033961 LOC109939392 Zm00001d052005 LOC103635412 LOC103654158 LOC109940337 LOC103647670 LOC100216914 LOC103628501 LOC100281737

Ribosome recycling factor (4):
LOC100217177 LOC100282734 LOC100284109 Zm00001d051186

MapMan bin: Protein biosynthesis > organelle machinery > translation termination
Identifier: 17.6.5
Parent bin: Protein biosynthesis > organelle machinery
Child terms with annotated genes: Protein biosynthesis > organelle machinery > translation termination > peptide chain release factor (PrfA) (2); Protein biosynthesis > organelle machinery > translation termination > peptide chain release factor (PrfB) (13); Protein biosynthesis > organelle machinery > translation termination > ribosome recycling factor (RRF) (4)
